Starch and sucrose metabolism in Reyranella soli NBRC 108950
Subsystem of AGORA2 Reyranella soli NBRC 108950, a genome-scale metabolic model of Reyranella soli NBRC 108950, version 2.01. It holds 18 reactions and 12 genes.

1. Alpha-Amylase, Extracellular (Glygn2 -> Glygn4), periplasmatic (AMY2epp)
   glycogen, structure 2 (glycogenin-1,6-{7[1,4-Glc], 4[1,4-Glc]}) + 8 H2O → 8 D-glucose + glycogen, structure 4 (glycogenin-1,6-{2[1,4-Glc], [1,4-Glc]})  (periplasm)

2. Oligo-1, 6-Glucosidase (Glygn4 -> Glygn5), Extracellular, periplasmatic (O16G1epp)
   glycogen, structure 4 (glycogenin-1,6-{2[1,4-Glc], [1,4-Glc]}) + H2O → D-glucose + glycogen, structure 5 (glycogenin-2[1,4-Glc])  (periplasm)

3. Glucoamylase, Extracellular (Glygn5 -> Malt), periplasmatic (GAMYepp)
   glycogen, structure 5 (glycogenin-2[1,4-Glc]) + H2O → Tyr-194 of apo-glycogenin protein (primer for glycogen synthesis) + Maltose  (periplasm)

4. 1,4-beta-D-Glucan glucohydrolase (BGLA), EC 3.2.1.21
   cellobiose + H2O → 2 D-glucose  (cytosol)
   Genes: Reyranella_soli_NBRC_108950__.RAST.CDS.6082 or Reyranella_soli_NBRC_108950__.RAST.CDS.902

5. beta-glucosidase (methyl-alpha-D-glucoside) (MADGBG), EC 3.2.1.21
   H2O + alpha-Methyl-D-glucoside ⇌ D-glucose + methanol  (cytosol)
   Genes: Reyranella_soli_NBRC_108950__.RAST.CDS.902 or Reyranella_soli_NBRC_108950__.RAST.CDS.6082

6. beta-glucosidase (MBDGBG), EC 3.2.1.21
   H2O + beta-Methylglucoside ⇌ D-glucose + methanol  (cytosol)
   Genes: Reyranella_soli_NBRC_108950__.RAST.CDS.902 or Reyranella_soli_NBRC_108950__.RAST.CDS.6082

7. glycogen synthase (ADPGlc) (GLCS1), EC 2.4.1.21
   ADP alpha-D-glucoside(2-) → ADP + Glycogen + H+  (cytosol)
   Genes: Reyranella_soli_NBRC_108950__.RAST.CDS.205

8. glycogen phosphorylase (GLCP)
   Glycogen + phosphate → D-Glucose 1-phosphate  (cytosol)
   Genes: Reyranella_soli_NBRC_108950__.RAST.CDS.2102

9. Glucose-1-phosphate cytidylyltransferase (EC 2.7.7.33) (G1PCT)
   CTP + D-Glucose 1-phosphate + H+ ⇌ CDPglucose + Diphosphate  (cytosol)
   Genes: Reyranella_soli_NBRC_108950__.RAST.CDS.1200

10. alpha,alpha-trehalose-phosphate synthase (UDP-forming) (TRE6PS), EC 2.4.1.15
   D-Glucose 6-phosphate + UDPglucose → H+ + alpha,alpha-Trehalose 6-phosphate + UDP  (cytosol)
   Genes: Reyranella_soli_NBRC_108950__.RAST.CDS.4790

11. trehalose-phosphatase (TRE6PP), EC 3.1.3.12
   H2O + alpha,alpha-Trehalose 6-phosphate → phosphate + Trehalose  (cytosol)
   Genes: Reyranella_soli_NBRC_108950__.RAST.CDS.4792

12. maltose trehalose isomerase (MTI), EC 5.4.99.16
   Trehalose ⇌ Maltose  (cytosol)
   Genes: Reyranella_soli_NBRC_108950__.RAST.CDS.8225 or Reyranella_soli_NBRC_108950__.RAST.CDS.3957

13. Amylomaltase (maltotriose) (AMALT1), EC 2.4.1.25
   Maltose + maltotriose → D-glucose + Maltotetraose  (cytosol)
   Genes: Reyranella_soli_NBRC_108950__.RAST.CDS.3961

14. Amylomaltase (maltotetraose) (AMALT2), EC 2.4.1.25
   Maltose + Maltotetraose → D-glucose + maltopentaose  (cytosol)
   Genes: Reyranella_soli_NBRC_108950__.RAST.CDS.3961

15. Amylomaltase (maltopentaose) (AMALT3), EC 2.4.1.25
   Maltose + maltopentaose → D-glucose + Maltohexaose  (cytosol)
   Genes: Reyranella_soli_NBRC_108950__.RAST.CDS.3961

16. Amylomaltase (maltohexaose) (AMALT4), EC 2.4.1.25
   Maltose + Maltohexaose → D-glucose + maltoheptaose  (cytosol)
   Genes: Reyranella_soli_NBRC_108950__.RAST.CDS.3961

17. Alpha-Glucosidase (MALT), EC 3.2.1.20
   H2O + Maltose → 2 D-glucose  (cytosol)
   Genes: Reyranella_soli_NBRC_108950__.RAST.CDS.7911

18. maltose O-acetyltransferase (MALTATr), EC 2.3.1.79
   Acetyl-CoA + Maltose ⇌ Acetyl-maltose + CoA  (cytosol)
   Genes: Reyranella_soli_NBRC_108950__.RAST.CDS.1858